Organism: Paramesorhizobium salinisoli. Proteins placed by automatic annotation (unreviewed entries).

Sub-pathway: GDP-L-fucose from GDP-alpha-D-mannose
Step 2 of 2: GDP-L-fucose synthase (EC 1.1.1.271). Genes: fcl (DUT91_17385, A0A368K2M8)
  GDP-beta-L-fucose + NADP(+) = GDP-4-dehydro-alpha-D-rhamnose + NADPH + H(+) [RHEA:18885]

Pathway: GDP-L-fucose biosynthesis via de novo pathway (nucleotide-sugar biosynthesis) in Paramesorhizobium salinisoli.
